Organism: Chrysemys picta bellii. Proteins placed by automatic annotation (unreviewed entries).

Member: heparosan-N-sulfate-glucuronate 5-epimerase (EC 5.1.3.17). Genes: GLCE (A0A8C3ISE0)
  [heparosan-N-sulfate](n) = [heparan-N-sulfate](n) [RHEA:20197]
Member: [heparan sulfate]-glucosamine N-sulfotransferase (EC 2.8.2.8). Genes: NDST1 (A0A8C3HAL3)
  alpha-D-glucosaminyl-[heparan sulfate](n) + 3'-phosphoadenylyl sulfate = N-sulfo-alpha-D-glucosaminyl-[heparan sulfate](n) + adenosine 3',5'-bisphosphate + 2 H(+) [RHEA:21980]
Other members. Genes: NDST2 (A0A8C3I6L3), NDST4 (A0A8C3ILS4), NDST3 (A0A8C3IPJ0)

Pathway: heparin biosynthesis (glycan metabolism) in Chrysemys picta bellii.
